Reactions with no subsystem in Pylaiella littoralis (part 9 of 11)
Subsystem of phaeogem Pylaiella littoralis, a genome-scale metabolic model of Pylaiella littoralis. It holds 1119 reactions and 3529 genes.

825. CMP-N-acetylneuraminate:glycano-1,3-(N-acetyl-alpha-D-galactosaminyl)-glycoprotein alpha-2,6-N-acetylneuraminyltransferase
   CMP-N-acetyl-β-neuraminate + a type 3 histo-blood group antigen precursor disaccharide => an N-acetyl-α-neuraminyl-(2->3)-β-D-galactosyl-(1->3)-N-acetyl-α-D-galactosaminyl-R + CMP + H+  (cytosol)
   Genes: P_littoralis_Contig81_146_3

826. RXN-18357
   a folate + NADPH + H+ => a 7,8-dihydrofolate + NADP+  (cytosol)
   Genes: (P_littoralis_Contig4_220_5) or (P_littoralis_Contig142_80_1) or (P_littoralis_Contig538_10_1 and P_littoralis_Contig538_14_3) or (P_littoralis_Contig538_10_1)

827. RXN-18364
   (2Z,4Z)-2-chloro-3-hydroxyhexa-2,4-dienedioate <=> 5-chloromaleylacetate  (cytosol)

828. RXN-18370
   myristoyl-CoA + L-carnitine <=> O-myristoyl-L-carnitine + CoA  (cytosol)
   Genes: (P_littoralis_Contig310_64_2) or (P_littoralis_Contig38_12_1) or (P_littoralis_Contig395_41_1) or (P_littoralis_Contig1_248_2)

829. RXN-18371
   decanoyl-CoA + L-carnitine <=> O-decanoyl-L-carnitine + CoA  (cytosol)
   Genes: (P_littoralis_Contig310_64_2) or (P_littoralis_Contig38_12_1) or (P_littoralis_Contig395_41_1) or (P_littoralis_Contig1_248_2)

830. RXN-18372
   stearoyl-CoA + L-carnitine <=> O-stearoyl-L-carnitine + CoA  (cytosol)
   Genes: (P_littoralis_Contig310_64_2) or (P_littoralis_Contig38_12_1) or (P_littoralis_Contig395_41_1) or (P_littoralis_Contig1_248_2)

831. RXN-18373
   lauroyl-CoA + L-carnitine <=> O-lauroyl-L-carnitine + CoA  (cytosol)
   Genes: (P_littoralis_Contig38_12_1) or (P_littoralis_Contig310_64_2) or (P_littoralis_Contig395_41_1) or (P_littoralis_Contig1_248_2)

832. RXN-18435
   a 7,8-dihydro-8-oxoguanine in DNA + H2O => 7,8-dihydro-8-oxoguanine + a 5'-phospho-[DNA] + a [DNA]-nucleotide-3'-phosphate + 4-oxo-2-pentenal + 2 H+  (cytosol)
   Genes: (P_littoralis_Contig10_183_4) or (P_littoralis_Contig43_173_1) or (P_littoralis_Contig58_99_10) or (P_littoralis_Contig46_122_1)

833. RXN-18510
   roseoflavin + ATP => roseoflavin 5'-phosphate + ADP + H+  (cytosol)
   Genes: (P_littoralis_Contig40_12_2) or (P_littoralis_Contig1_111_1)

834. RXN-18511
   roseoflavin 5'-phosphate + ATP + H+ => roseoflavin adenine dinucleotide + diphosphate  (cytosol)
   Genes: (P_littoralis_Contig54_82_6) or (P_littoralis_Contig10_51_1) or (P_littoralis_Contig1_111_1) or (P_littoralis_Contig40_12_2)

835. RXN-18585
   pivalyl-CoA <=> 3-methylbutanoyl-CoA  (cytosol)
   Genes: P_littoralis_Contig67_114_1

836. RXN-18910
   Man8(GlcNAc)2-[protein] (isomer 8A1,2,3B1,3) + 3 H2O => Man5(GlcNAc)2-[protein] (isomer 5A1,2) + 3 β-D-mannopyranose  (cytosol)
   Genes: (P_littoralis_Contig112_76_2) or (P_littoralis_Contig317_71_2) or (P_littoralis_Contig105_97_2) or (P_littoralis_Contig46_159_2) or (P_littoralis_Contig294_9_6) or (P_littoralis_Contig233_25_1) or (P_littoralis_Contig142_61_1) or (P_littoralis_Contig249_21_3) or (P_littoralis_Contig78_119_39)

837. RXN-18911
   Man9GlcNAc2-[protein] (isomer 9A1,2,3B1,2,3) + 4 H2O => Man5(GlcNAc)2-[protein] (isomer 5A1,2) + 4 β-D-mannopyranose  (cytosol)
   Genes: (P_littoralis_Contig105_97_2) or (P_littoralis_Contig78_119_39) or (P_littoralis_Contig233_25_1) or (P_littoralis_Contig294_9_6) or (P_littoralis_Contig46_159_2) or (P_littoralis_Contig317_71_2) or (P_littoralis_Contig112_76_2) or (P_littoralis_Contig142_61_1) or (P_littoralis_Contig249_21_3)

838. RXN-18912
   Man9GlcNAc2-[protein] (isomer 9A1,2,3B1,2,3) + H2O => a [protein]-L-aspartate + α-D-Man-(1→2)-α-D-Man-(1→2)-α-D-Man-(1→3)-[α-D-Man-(1→2)-α-D-Man-(1→3)-[α-D-Man-(1→2)-α-D-Man-(1→6)]-α-D-Man-(1→6)]-β-D-Man-(1→4)-β-D-GlcNAc-(1→4)-α-D-glucosaminylamine  (cytosol)
   Genes: (P_littoralis_Contig137_63_1) or (P_littoralis_Contig9_67_1) or (P_littoralis_Contig49_43_2) or (P_littoralis_Contig361_15_2)

839. RXN-18932
   an S-prenyl-L-cysteine + dioxygen + H2O => a polyprenal + hydrogen peroxide + L-cysteine  (cytosol)
   Genes: P_littoralis_Contig57_94_2

840. RXN-18933
   benzo[a]pyrene-4,5-oxide + H2O => (4R,5R)-benzo[a]pyrene-trans-4,5-dihydrodiol  (cytosol)
   Genes: (P_littoralis_Contig377_43_3) or (P_littoralis_Contig377_31_1) or (P_littoralis_Contig377_31_1 and P_littoralis_Contig377_43_3) or (P_littoralis_Contig37_81_2)

841. RXN-18934
   H2O + styrene oxide => (1S)-1-phenylethane-1,2-diol  (cytosol)
   Genes: (P_littoralis_Contig377_31_1) or (P_littoralis_Contig377_31_1 and P_littoralis_Contig377_43_3) or (P_littoralis_Contig377_43_3) or (P_littoralis_Contig37_81_2)

842. RXN-18935
   2-arachidonoylglycerol + H2O => glycerol + arachidonate + H+  (cytosol)
   Genes: P_littoralis_Contig158_62_1

843. RXN-18936
   AZD1979 + H2O => M1  (cytosol)
   Genes: (P_littoralis_Contig377_31_1 and P_littoralis_Contig377_43_3) or (P_littoralis_Contig377_43_3) or (P_littoralis_Contig377_31_1) or (P_littoralis_Contig37_81_2)

844. RXN-18998
   L-glutamine + ATP + H2O => N5-phospho-L-glutamine + AMP + phosphate + 2 H+  (cytosol)
   Genes: P_littoralis_Contig402_57_2

845. RXN-19236
   a [protein]-L-glutamine + serotonin => a [protein] N6-[(5-hydroxy-1H-indol-3-yl)ethyl]-L-glutamine + ammonium  (cytosol)
   Genes: (P_littoralis_Contig272_66_15 and P_littoralis_Contig137_65_1) or (P_littoralis_Contig712_21_7) or (P_littoralis_Contig359_41_2) or (P_littoralis_Contig272_66_15)

846. DNA (6-4) photolyase
   a thymine-thymine (6-4) photoproduct in DNA + hν => two adjacent thymidines in DNA  (cytosol)
   Genes: P_littoralis_Contig115_2_2

847. DNA (6-4) photolyase
   a thymine-cytidine (6-4) photoproduct in DNA + hν => adjacent thymidine-2'-deoxycytidine in DNA  (cytosol)
   Genes: P_littoralis_Contig115_2_2

848. DNA (6-4) photolyase
   a cytosine-cytosine (6-4) photoproduct in DNA + hν => two adjacent 2'-deoxycytidines in DNA  (cytosol)
   Genes: P_littoralis_Contig115_2_2

849. RXN-19312
   a 2-lysophosphatidylethanolamine + H2O => a carboxylate + sn-glycero-3-phosphoethanolamine + H+  (cytosol)
   Genes: (P_littoralis_Contig190_33_1 and P_littoralis_Contig190_14_2) or (P_littoralis_Contig8_86_3)

850. RXN-19328
   {[4-({1-[5-(4-methoxyphenyl)-1,3,4-oxadiazole-2-carbonyl]azetidin-3-yl}oxy)phenyl]methyl}(methyl)[(3-methyloxetan-3-yl)methyl]amine + H2O => 2-[({[4-({1-[5-(4-methoxyphenyl)-1,3,4-oxadiazole-2-yl}oxy)phenyl]methyl}(methyl)amino)methyl]-2-methylpropane-1,3-diol  (cytosol)
   Genes: (P_littoralis_Contig377_43_3) or (P_littoralis_Contig377_31_1) or (P_littoralis_Contig377_31_1 and P_littoralis_Contig377_43_3) or (P_littoralis_Contig37_81_2)

851. RXN-19335
   2 ATP + 2 cob(II)alamin + a [reduced flavoprotein] => 2 adenosylcobalamin + 2 triphosphate + an [oxidized flavoprotein] + 2 H+  (cytosol)
   Genes: P_littoralis_Contig189_12_1

852. RXN-19339
   2 ATP + 2 cob(II)yrinate a,c-diamide + a [reduced flavoprotein] => 2 adenosyl-cob(III)yrinate a,c-diamide + 2 triphosphate + an [oxidized flavoprotein] + 2 H+  (cytosol)
   Genes: P_littoralis_Contig189_12_1

853. RXN-19352
   H2O + 1-(4-methoxyphenyl)-N-methyl-N-[(3-methyloxetan-3-yl)methyl]methanamine => 2-{[(4-methoxybenzyl)(methyl)amino]methyl}-2-methylpropane-1,3-diol  (cytosol)
   Genes: (P_littoralis_Contig377_43_3) or (P_littoralis_Contig377_31_1) or (P_littoralis_Contig377_31_1 and P_littoralis_Contig377_43_3) or (P_littoralis_Contig37_81_2)

854. RXN-19368
   2 ATP + 2 cob(II)alamin-[CblC-CblD complex] + a [reduced flavoprotein] + 2 an apo-["base-off/His-on" B12-enzyme] => 2 a holo-["base-off/His-on" B12-enzyme] + 2 triphosphate + an [oxidized flavoprotein] + 2 a [cyanocobalamin reductase CblC] + 2 a [cobalamin trafficking protein CblD]  (cytosol)
   Genes: P_littoralis_Contig189_12_1

855. RXN-19369
   2 ATP + 2 cob(II)alamin-[CblC-CblD complex] + a [reduced flavoprotein] + 2 an apo-methylmalonyl-CoA mutase => 2 triphosphate + 2 adenosylcobalamin-[methylmalonyl-CoA mutase] + an [oxidized flavoprotein] + 2 a [cyanocobalamin reductase CblC] + 2 a [cobalamin trafficking protein CblD]  (cytosol)
   Genes: P_littoralis_Contig189_12_1

856. RXN-19391
   amphetamine + dioxygen + NADPH => N-(1-phenylpropan-2-yl)hydroxylamine + H2O + NADP+  (cytosol)
   Genes: (P_littoralis_Contig568_12_1) or (P_littoralis_Contig94_103_1) or (P_littoralis_Contig50_8_1) or (P_littoralis_Contig749_1_1 and P_littoralis_Contig113_116_1) or (P_littoralis_Contig505_33_1) or (P_littoralis_Contig568_9_6) or (P_littoralis_Contig309_1_1 and P_littoralis_Contig50_8_1) or (P_littoralis_Contig309_1_1)

857. RXN-19392
   N-(1-phenylpropan-2-yl)hydroxylamine + dioxygen + NADPH + H+ => (E)-N-(1-phenylpropan-2-ylidene)hydroxylamine + 2 H2O + NADP+  (cytosol)
   Genes: (P_littoralis_Contig94_103_1) or (P_littoralis_Contig568_12_1) or (P_littoralis_Contig50_8_1) or (P_littoralis_Contig309_1_1) or (P_littoralis_Contig749_1_1 and P_littoralis_Contig113_116_1) or (P_littoralis_Contig309_1_1 and P_littoralis_Contig50_8_1) or (P_littoralis_Contig505_33_1) or (P_littoralis_Contig568_9_6)

858. RXN-19393
   methamphetamine + dioxygen + NADPH => H2O + NADP+ + N-methyl-N-[(2S)-1-phenylpropan-2-yl]hydroxylamine  (cytosol)
   Genes: (P_littoralis_Contig568_12_1) or (P_littoralis_Contig94_103_1) or (P_littoralis_Contig50_8_1) or (P_littoralis_Contig749_1_1 and P_littoralis_Contig113_116_1) or (P_littoralis_Contig505_33_1) or (P_littoralis_Contig568_9_6) or (P_littoralis_Contig309_1_1 and P_littoralis_Contig50_8_1) or (P_littoralis_Contig309_1_1)

859. RXN-19394
   N-methyl-N-[(2S)-1-phenylpropan-2-yl]hydroxylamine + dioxygen + NADPH + H+ => (Z)-methyl(oxido)(1-phenylpropan-2-ylidene)azanium + 2 H2O + NADP+  (cytosol)
   Genes: (P_littoralis_Contig568_12_1) or (P_littoralis_Contig94_103_1) or (P_littoralis_Contig50_8_1) or (P_littoralis_Contig749_1_1 and P_littoralis_Contig113_116_1) or (P_littoralis_Contig505_33_1) or (P_littoralis_Contig568_9_6) or (P_littoralis_Contig309_1_1 and P_littoralis_Contig50_8_1) or (P_littoralis_Contig309_1_1)

860. holo-[acyl-carrier-protein] synthase
   an apo [peptidyl-carrier protein] + CoA => adenosine 3',5'-bisphosphate + a holo [peptidyl-carrier protein] + H+  (cytosol)
   Genes: (P_littoralis_Contig88_96_26) or (P_littoralis_Contig22_16_1) or (P_littoralis_Contig22_15_1)

861. RXN-19547
   felinine + H2O => 3-methyl-3-sulfanylbutan-1-ol + pyruvate + ammonium  (cytosol)
   Genes: (P_littoralis_Contig303_30_2) or (P_littoralis_Contig256_47_6) or (P_littoralis_Contig72_59_1) or (P_littoralis_Contig1455_3_1) or (P_littoralis_Contig10_220_3) or (P_littoralis_Contig196_36_1)

862. RXN-19550
   S-(1-hydroxyhexan-3-yl)-L-cysteine + H2O => 3-sulfanylhexan-1-ol + pyruvate + ammonium  (cytosol)
   Genes: (P_littoralis_Contig72_59_1) or (P_littoralis_Contig303_30_2) or (P_littoralis_Contig256_47_6) or (P_littoralis_Contig1455_3_1) or (P_littoralis_Contig10_220_3) or (P_littoralis_Contig196_36_1)

863. RXN-19552
   S-(4-hydroxy-3-methylbutan-2-yl)-L-cysteine + H2O => 2-methyl-3-sulfanylbutan-1-ol + pyruvate + ammonium  (cytosol)
   Genes: (P_littoralis_Contig72_59_1) or (P_littoralis_Contig256_47_6) or (P_littoralis_Contig10_220_3) or (P_littoralis_Contig303_30_2) or (P_littoralis_Contig1455_3_1) or (P_littoralis_Contig196_36_1)

864. RXN-19554
   S-(5-hydroxypentan-3-yl)-L-cysteine + H2O => pyruvate + 3-sulfanylpentan-1-ol + ammonium  (cytosol)
   Genes: (P_littoralis_Contig196_36_1) or (P_littoralis_Contig303_30_2) or (P_littoralis_Contig72_59_1) or (P_littoralis_Contig256_47_6) or (P_littoralis_Contig1455_3_1) or (P_littoralis_Contig10_220_3)

865. RXN-19556
   S-(4-hydroxy-2-methylpentan-2-yl)-L-cysteine + H2O => ammonium + 4-methyl-4-sulfanylpentan-2-ol + pyruvate  (cytosol)
   Genes: (P_littoralis_Contig72_59_1) or (P_littoralis_Contig256_47_6) or (P_littoralis_Contig10_220_3) or (P_littoralis_Contig303_30_2) or (P_littoralis_Contig1455_3_1) or (P_littoralis_Contig196_36_1)

866. RXN-19558
   S-(4-oxo-2-methylpentan-2-yl)-L-cysteine + H2O => pyruvate + ammonium + 4-methyl-4-sulfanylpentan-2-one  (cytosol)
   Genes: (P_littoralis_Contig72_59_1) or (P_littoralis_Contig256_47_6) or (P_littoralis_Contig10_220_3) or (P_littoralis_Contig303_30_2) or (P_littoralis_Contig1455_3_1) or (P_littoralis_Contig196_36_1)

867. RXN-19560
   S-benzyl-L-cysteine + H2O => benzyl thiol + pyruvate + ammonium  (cytosol)
   Genes: (P_littoralis_Contig256_47_6) or (P_littoralis_Contig72_59_1) or (P_littoralis_Contig303_30_2) or (P_littoralis_Contig196_36_1) or (P_littoralis_Contig1455_3_1) or (P_littoralis_Contig10_220_3)

868. RXN-19562
   S-ethyl-L-cysteine + H2O => ethanethiol + pyruvate + ammonium  (cytosol)
   Genes: (P_littoralis_Contig256_47_6) or (P_littoralis_Contig72_59_1) or (P_littoralis_Contig303_30_2) or (P_littoralis_Contig196_36_1) or (P_littoralis_Contig1455_3_1) or (P_littoralis_Contig10_220_3)

869. RXN-19583
   S-fenclorimyl-L-cysteine + H2O => 6-chloro-2-phenyl-4-sulfanylpyrimidine + pyruvate + ammonium  (cytosol)
   Genes: (P_littoralis_Contig72_59_1) or (P_littoralis_Contig256_47_6) or (P_littoralis_Contig303_30_2) or (P_littoralis_Contig196_36_1) or (P_littoralis_Contig1455_3_1) or (P_littoralis_Contig10_220_3)

870. RXN-19609
   2,2-dichloroacetate + H2O => glyoxylate + 2 chloride + 2 H+  (cytosol)
   Genes: (P_littoralis_Contig871_26_1) or (P_littoralis_Contig716_1_1) or (P_littoralis_Contig492_34_1) or (P_littoralis_Contig74_53_1) or (P_littoralis_Contig392_36_2) or (P_littoralis_Contig2_151_1) or (P_littoralis_Contig6_229_2) or (P_littoralis_Contig217_74_1) or (P_littoralis_Contig151_45_1) or (P_littoralis_Contig411_59_1) or (P_littoralis_Contig253_33_1) or (P_littoralis_Contig192_22_2) or (P_littoralis_Contig464_44_6) or (P_littoralis_Contig206_23_7) or (P_littoralis_Contig147_42_1) or (P_littoralis_Contig339_48_3) or (P_littoralis_Contig583_3_3 and P_littoralis_Contig583_7_1 and P_littoralis_Contig583_5_1) or (P_littoralis_Contig43_127_1) or (P_littoralis_Contig306_47_2) or (P_littoralis_Contig143_31_1) or (P_littoralis_Contig652_26_1) or (P_littoralis_Contig71_156_2) or (P_littoralis_Contig85_55_1) or (P_littoralis_Contig52_6_2) or (P_littoralis_Contig132_78_1) or (P_littoralis_Contig35_216_1) or (P_littoralis_Contig630_1_1 and P_littoralis_Contig262_69_2 and P_littoralis_Contig11_88_4 and P_littoralis_Contig152_46_6) or (P_littoralis_Contig306_47_2 and P_littoralis_Contig871_26_1 and P_littoralis_Contig716_1_1) or (P_littoralis_Contig88_43_1)

871. RXN-19641
   tryptamine + secologanate => (3αS,21S)-strictosidinate + H2O  (cytosol)
   Genes: P_littoralis_Contig692_12_1

872. D-aminoacyl-tRNA deacylase
   a glycyl-[tRNAAla] + H2O => glycine + a tRNAAla + H+  (cytosol)
   Genes: P_littoralis_Contig247_24_2

873. D-aminoacyl-tRNA deacylase
   a D-tyrosyl-[tRNATyr] + H2O => D-tyrosine + a tRNATyr + H+  (cytosol)
   Genes: P_littoralis_Contig247_24_2

874. D-aminoacyl-tRNA deacylase
   a D-aspartyl-[tRNAasp] + H2O => D-aspartate + tRNAasp + H+  (cytosol)
   Genes: P_littoralis_Contig247_24_2

875. D-aminoacyl-tRNA deacylase
   a D-tryptophanyl-[tRNATrp] + H2O => H+ + D-tryptophan + a tRNATrp  (cytosol)
   Genes: P_littoralis_Contig247_24_2

876. D-tryptophan:oxygen 2,3-oxidoreductase (decyclizing)
   D-tryptophan + dioxygen => N-formyl-D-kynurenine  (cytosol)
   Genes: P_littoralis_Contig565_32_2

877. (S)-Malate:NADP+ oxidoreductase(oxaloacetate-decarboxylating)
   (S)-malate + NAD+ => pyruvate + CO2 + NADH  (cytosol)
   Genes: (P_littoralis_Contig149_1_3) or (P_littoralis_Contig203_76_2)

878. RXN-19758
   an α(1,5)-L-arabinan with α(1,2) and α(1,3) branching + H2O => an α(1,5)-L-arabinan with α(1,3) branching + α-L-arabinofuranose  (cytosol)
   Genes: P_littoralis_Contig37_149_1

879. RXN-19757
   an α(1,5)-L-arabinan with α(1,3) branching + H2O => an α(1,5)-L-arabinan + α-L-arabinofuranose  (cytosol)
   Genes: P_littoralis_Contig37_149_1

880. alpha-L-arabinan arabinofuranohydrolase
   an α(1,5)-L-arabinan + H2O => α-L-arabinofuranose + an α(1,5)-L-arabinan  (cytosol)
   Genes: P_littoralis_Contig37_149_1

881. RXN-19765
   p-nitrophenyl-β-D-galactoside + H2O => 4-nitrophenol + Galactose + H+  (cytosol)
   Genes: (P_littoralis_Contig116_9_3) or (P_littoralis_Contig7_114_3) or (P_littoralis_Contig72_56_1) or (P_littoralis_Contig72_55_1) or (P_littoralis_Contig72_55_1 and P_littoralis_Contig72_56_1) or (P_littoralis_Contig116_9_3 and P_littoralis_Contig7_114_3) or (P_littoralis_Contig1498_1_1) or (P_littoralis_Contig501_60_2)

882. RXN-19769
   p-nitrophenyl-α-L-arabinofuranoside + H2O => 4-nitrophenol + α-L-arabinofuranose + H+  (cytosol)
   Genes: P_littoralis_Contig37_149_1

883. ATP:sedoheptulose 7-phosphate
   ATP + D-sedoheptulose => ADP + D-sedoheptulose 1-phosphate + H+  (cytosol)
   Genes: (P_littoralis_Contig30_113_1) or (P_littoralis_Contig57_54_1) or (P_littoralis_Contig21_196_1) or (P_littoralis_Contig46_38_1)

884. RXN-19921
   2''-O-acetyl-ADP-ribose <=> 3''-O-acetyl-ADP-ribose  (cytosol)

885. RXN-19940
   a [peptide] with a C-terminal L-lysine + H2O => a peptide + L-lysine  (cytosol)
   Genes: (P_littoralis_Contig180_73_3) or (P_littoralis_Contig116_32_1) or (P_littoralis_Contig428_1_1 and P_littoralis_Contig1037_2_91) or (P_littoralis_Contig469_8_1) or (P_littoralis_Contig234_96_1) or (P_littoralis_Contig42_81_2) or (P_littoralis_Contig428_1_1) or (P_littoralis_Contig1037_2_91)

886. RXN-19995
   a protein that ends with an XXCC sequence + 2 geranylgeranyl diphosphate => 2 diphosphate + a geranylgeranylated protein that ends with a XXCC sequence  (cytosol)
   Genes: (P_littoralis_Contig222_9_1) or (P_littoralis_Contig40_161_3) or (P_littoralis_Contig53_115_5) or (P_littoralis_Contig83_32_2)

887. RXN-19996
   a protein that ends with an XCXC sequence + 2 geranylgeranyl diphosphate => a geranylgeranylated protein that ends with a XCXC sequence + 2 diphosphate  (cytosol)
   Genes: (P_littoralis_Contig222_9_1) or (P_littoralis_Contig40_161_3) or (P_littoralis_Contig53_115_5) or (P_littoralis_Contig83_32_2)

888. RXN-19997
   2 geranylgeranyl diphosphate + a protein that ends with an CCXX sequence => a geranylgeranylated protein that ends with a CCXX sequence + 2 diphosphate  (cytosol)
   Genes: (P_littoralis_Contig222_9_1) or (P_littoralis_Contig40_161_3) or (P_littoralis_Contig53_115_5) or (P_littoralis_Contig83_32_2)

889. RXN-20069
   succinamate + H2O => succinate + ammonium  (cytosol)
   Genes: (P_littoralis_Contig537_9_3) or (P_littoralis_Contig1029_25_1) or (P_littoralis_Contig175_83_2) or (P_littoralis_Contig654_6_5)

890. acetyl-CoA C-acyltransferase
   a 3-oxoacyl-CoA + CoA => an acyl-CoA + acetyl-CoA  (cytosol)
   Genes: (P_littoralis_Contig71_67_1) or (P_littoralis_Contig153_4_4) or (P_littoralis_Contig209_10_1) or (P_littoralis_Contig308_5_4)

891. 2-acylglycerol O-acyltransferase
   an acyl-CoA + a 2-acylglycerol => a 1,2-diglyceride + CoA  (cytosol)
   Genes: (P_littoralis_Contig106_92_1) or (P_littoralis_Contig35_132_2) or (P_littoralis_Contig1_190_1) or (P_littoralis_Contig644_31_3) or (P_littoralis_Contig15_220_1) or (P_littoralis_Contig10_59_1) or (P_littoralis_Contig166_87_10)

892. 1-alkenylglycerophosphocholine O-acyltransferase
   a 1-(1-alkenyl)-sn-glycero-3-phosphocholine + an acyl-CoA => a plasmenylcholine + CoA  (cytosol)
   Genes: (P_littoralis_Contig634_17_1) or (P_littoralis_Contig105_62_4)

893. RXN-17750
   a plasmenylcholine + H2O => phosphocholine + a 2-acyl-1-Z-alk-1-enyl-sn-glycerol + H+  (cytosol)
   Genes: P_littoralis_Contig189_16_1

894. acyl-CoA:retinol O-acyltransferase
   all-trans-retinol + an acyl-CoA <=> an all-trans-retinyl ester + CoA  (cytosol)
   Genes: (P_littoralis_Contig36_43_2) or (P_littoralis_Contig36_138_3) or (P_littoralis_Contig166_87_10) or (P_littoralis_Contig36_138_3 and P_littoralis_Contig36_43_2 and P_littoralis_Contig932_26_3)

895. RXN-19427
   2-oleoylglycerol + an acyl-CoA => a 1-acyl,2-oleoyl-sn-glycerol + CoA  (cytosol)
   Genes: (P_littoralis_Contig15_220_1) or (P_littoralis_Contig106_92_1) or (P_littoralis_Contig1_190_1) or (P_littoralis_Contig166_87_10) or (P_littoralis_Contig10_59_1) or (P_littoralis_Contig35_132_2) or (P_littoralis_Contig644_31_3)

896. RXN-20352
   an acyl-CoA + sphingosine => a sphingosine ceramide + CoA + H+  (cytosol)
   Genes: (P_littoralis_Contig64_159_3) or (P_littoralis_Contig47_126_1)

897. RXN-20403
   an acyl-CoA + a sphinga-4,8-dienine => a (4E)-4-sphinga-4,8-dienine ceramide + CoA + H+  (cytosol)
   Genes: (P_littoralis_Contig64_159_3) or (P_littoralis_Contig47_126_1)

898. RXN-20404
   an acyl-CoA + (4E,8Z)-sphinga-4,8-dienine => a (4E,8Z)-4-sphinga-4,8-dienine ceramide + CoA + H+  (cytosol)
   Genes: (P_littoralis_Contig64_159_3) or (P_littoralis_Contig47_126_1)

899. RXN-20405
   an acyl-CoA + (4E,8E)-sphinga-4,8-dienine => a (4E,8E)-sphinga-4,8-dienine ceramide + CoA + H+  (cytosol)
   Genes: (P_littoralis_Contig64_159_3) or (P_littoralis_Contig47_126_1)

900. acyl-CoA:sphingosine N-acyltransferase
   an acyl-CoA + a sphingoid base => a ceramide + CoA + H+  (cytosol)
   Genes: (P_littoralis_Contig47_126_1) or (P_littoralis_Contig64_159_3)

901. RXN-20165
   4-nitrocatecholsulfate + H2O => 4-nitrocatechol + sulfate + H+  (cytosol)
   Genes: (P_littoralis_Contig853_15_2) or (P_littoralis_Contig167_25_17) or (P_littoralis_Contig9_84_3) or (P_littoralis_Contig201_85_3) or (P_littoralis_Contig1123_1_4 and P_littoralis_Contig184_6_1 and P_littoralis_Contig22_7_1 and P_littoralis_Contig184_9_1 and P_littoralis_Contig391_3_1 and P_littoralis_Contig1123_8_2 and P_littoralis_Contig58_37_1 and P_littoralis_Contig168_54_2 and P_littoralis_Contig531_15_8) or (P_littoralis_Contig1056_8_3)

902. RXN-20368
   myristoyl-CoA + sphinganine => N-(myristoyl)-sphinganine + CoA + H+  (cytosol)
   Genes: (P_littoralis_Contig47_126_1) or (P_littoralis_Contig64_159_3)

903. RXN-20459
   S-adenosyl-L-methionine <=> (R)-S-adenosyl-L-methionine  (cytosol)

904. RXN-20505
   a 3-dehydrosphinganine + NADPH + H+ => a sphinganine + NADP+  (cytosol)
   Genes: (P_littoralis_Contig94_91_2) or (P_littoralis_Contig549_13_1) or (P_littoralis_Contig94_80_2)

905. RXN-20515
   an N-stearoyl-phosphatidylethanolamine + H2O => stearoyl ethanolamide + a phosphatidate + H+  (cytosol)
   Genes: P_littoralis_Contig129_19_2

906. RXN-20517
   an N-oleoyl-phosphatidylethanolamine + H2O => oleoyl ethanolamide + a phosphatidate + H+  (cytosol)
   Genes: P_littoralis_Contig129_19_2

907. RXN-20518
   an N-linoleoyl-phosphatidylethanolamine + H2O => linoleoyl ethanolamide + a phosphatidate + H+  (cytosol)
   Genes: P_littoralis_Contig129_19_2

908. RXN-20533
   an 1-acyl-2-arachidonoyl-sn-glycerol + CDP-choline => a 1-acyl-2-arachidonoyl-phosphatidylcholine + CMP + H+  (cytosol)
   Genes: (P_littoralis_Contig406_5_11) or (P_littoralis_Contig593_1_1) or (P_littoralis_Contig244_68_2) or (P_littoralis_Contig21_222_2) or (P_littoralis_Contig593_1_1 and P_littoralis_Contig406_5_11)

909. N-acylphosphatidylethanolamine-specific phospholipase D
   a 1-acyl-2-arachidonoyl-phosphatidylcholine + H2O => a 1-acyl-2-arachidonoyl-sn-glycerol 3-phosphate + choline + H+  (cytosol)
   Genes: (P_littoralis_Contig129_19_2) or (P_littoralis_Contig408_31_2)

910. RXN-20524
   CTP + a 1-acyl-2-arachidonoyl-sn-glycerol 3-phosphate + H+ => a CDP-1-acyl-2-arachidonoyl-glycerol + diphosphate  (cytosol)
   Genes: (P_littoralis_Contig406_5_11) or (P_littoralis_Contig22_52_2) or (P_littoralis_Contig1140_12_1) or (P_littoralis_Contig593_1_1) or (P_littoralis_Contig363_19_3) or (P_littoralis_Contig593_1_1 and P_littoralis_Contig406_5_11)

911. RXN-20538
   1-stearoyl-2-arachidonoyl-sn-glycero-3-phospho-1D-myo-inositol 4,5-biphosphate + H2O => 1-stearoyl-2-arachidonoyl-sn-glycerol + D-myo-inositol (1,4,5)-trisphosphate + H+  (cytosol)
   Genes: (P_littoralis_Contig22_41_6) or (P_littoralis_Contig314_13_1) or (P_littoralis_Contig12_18_2) or (P_littoralis_Contig1227_3_1)

912. RXN-20550
   an N-(acyl)ethanolamine plasmalogen + H2O => a 2-acyl-1-Z-alk-1-enyl-sn-glycerol 3-phosphoate + an N-acylethanolamine + H+  (cytosol)
   Genes: P_littoralis_Contig129_19_2

913. RXN-20557
   an sn-glycero-3-phospho-N-(acyl)ethanolamine + H2O => an N-acylethanolamine + sn-glycerol 3-phosphate + H+  (cytosol)
   Genes: (P_littoralis_Contig486_9_2) or (P_littoralis_Contig148_5_2) or (P_littoralis_Contig1151_7_1 and P_littoralis_Contig214_27_1 and P_littoralis_Contig1399_12_1 and P_littoralis_Contig36_130_1 and P_littoralis_Contig312_2_1 and P_littoralis_Contig308_24_1 and P_littoralis_Contig743_1_1 and P_littoralis_Contig441_44_1 and P_littoralis_Contig1011_2_1 and P_littoralis_Contig631_19_1 and P_littoralis_Contig213_60_1 and P_littoralis_Contig16_3_1 and P_littoralis_Contig580_27_1 and P_littoralis_Contig50_103_1 and P_littoralis_Contig341_58_1 and P_littoralis_Contig250_4_1 and P_littoralis_Contig87_33_1 and P_littoralis_Contig217_62_2 and P_littoralis_Contig1028_9_1 and P_littoralis_Contig126_4_1 and P_littoralis_Contig303_53_1 and P_littoralis_Contig250_2_1 and P_littoralis_Contig366_25_1 and P_littoralis_Contig139_25_1 and P_littoralis_Contig39_163_1 and P_littoralis_Contig416_81_1 and P_littoralis_Contig158_34_1 and P_littoralis_Contig702_30_1 and P_littoralis_Contig23_61_1 and P_littoralis_Contig631_17_1 and P_littoralis_Contig47_48_1 and P_littoralis_Contig735_44_1 and P_littoralis_Contig171_93_1 and P_littoralis_Contig192_50_1 and P_littoralis_Contig47_113_1 and P_littoralis_Contig80_16_2 and P_littoralis_Contig97_13_1 and P_littoralis_Contig97_11_1 and P_littoralis_Contig212_82_1 and P_littoralis_Contig1399_11_1 and P_littoralis_Contig329_49_1 and P_littoralis_Contig254_36_1 and P_littoralis_Contig74_163_1 and P_littoralis_Contig852_15_1 and P_littoralis_Contig580_28_1) or (P_littoralis_Contig503_23_1) or (P_littoralis_Contig81_158_1) or (P_littoralis_Contig47_29_1)

914. RXN-20559
   an N-acylphosphatidylethanolamine + H2O => an N-acyl-1-lysophosphatidylethanolamine + a fatty acid + H+  (cytosol)
   Genes: (P_littoralis_Contig84_48_1 and P_littoralis_Contig423_2_1 and P_littoralis_Contig1176_15_1 and P_littoralis_Contig953_8_1 and P_littoralis_Contig132_56_1) or (P_littoralis_Contig609_15_4) or (P_littoralis_Contig910_2_2) or (P_littoralis_Contig101_9_2) or (P_littoralis_Contig54_155_2) or (P_littoralis_Contig315_44_9)

915. RXN-20617
   3 S-adenosyl-L-methionine + a [histone H3]-L-lysine-9 => 3 S-adenosyl-L-homocysteine + a [histone H3] N6,N6,N6-trimethyl-L-lysine-9 + 3 H+  (cytosol)
   Genes: (P_littoralis_Contig125_83_1) or (P_littoralis_Contig81_55_6) or (P_littoralis_Contig398_15_1) or (P_littoralis_Contig897_20_5) or (P_littoralis_Contig23_43_4) or (P_littoralis_Contig196_73_58) or (P_littoralis_Contig281_8_1) or (P_littoralis_Contig479_1_8) or (P_littoralis_Contig52_72_2) or (P_littoralis_Contig81_71_2) or (P_littoralis_Contig52_124_1) or (P_littoralis_Contig306_41_1) or (P_littoralis_Contig712_23_2) or (P_littoralis_Contig411_59_1) or (P_littoralis_Contig47_119_1) or (P_littoralis_Contig7_51_13) or (P_littoralis_Contig330_76_2) or (P_littoralis_Contig990_10_5) or (P_littoralis_Contig361_64_7) or (P_littoralis_Contig81_58_1) or (P_littoralis_Contig432_25_1) or (P_littoralis_Contig95_5_1) or (P_littoralis_Contig31_19_2) or (P_littoralis_Contig158_29_8) or (P_littoralis_Contig330_69_2) or (P_littoralis_Contig245_34_1) or (P_littoralis_Contig4_155_21) or (P_littoralis_Contig1005_3_1 and P_littoralis_Contig1344_10_1 and P_littoralis_Contig1342_4_1 and P_littoralis_Contig1342_1_1 and P_littoralis_Contig1413_1_1 and P_littoralis_Contig1005_2_1 and P_littoralis_Contig1518_2_1 and P_littoralis_Contig1518_5_1) or (P_littoralis_Contig9_107_4) or (P_littoralis_Contig727_2_2) or (P_littoralis_Contig81_27_3) or (P_littoralis_Contig7_50_1) or (P_littoralis_Contig272_61_4) or (P_littoralis_Contig13_198_3) or (P_littoralis_Contig58_139_1) or (P_littoralis_Contig724_5_19) or (P_littoralis_Contig229_58_1) or (P_littoralis_Contig385_18_2) or (P_littoralis_Contig28_220_23) or (P_littoralis_Contig66_98_1) or (P_littoralis_Contig158_29_8 and P_littoralis_Contig4_155_21) or (P_littoralis_Contig77_47_1) or (P_littoralis_Contig274_50_4) or (P_littoralis_Contig205_30_1) or (P_littoralis_Contig724_5_3) or (P_littoralis_Contig7_93_2) or (P_littoralis_Contig89_88_1) or (P_littoralis_Contig361_64_7 and P_littoralis_Contig1022_22_1) or (P_littoralis_Contig188_55_2) or (P_littoralis_Contig188_71_3) or (P_littoralis_Contig1018_12_1) or (P_littoralis_Contig95_48_2) or (P_littoralis_Contig226_65_1) or (P_littoralis_Contig880_11_2) or (P_littoralis_Contig644_28_2) or (P_littoralis_Contig59_67_7) or (P_littoralis_Contig15_207_1)

916. RXN-20618
   3 S-adenosyl-L-methionine + a [histone H3]-L-lysine-27 => a [histone H3] N6,N6,N6-trimethyl-L-lysine-27 + 3 H+ + 3 S-adenosyl-L-homocysteine  (cytosol)
   Genes: (P_littoralis_Contig712_23_2) or (P_littoralis_Contig990_10_5) or (P_littoralis_Contig125_83_1) or (P_littoralis_Contig81_27_3) or (P_littoralis_Contig4_155_21) or (P_littoralis_Contig52_124_1) or (P_littoralis_Contig81_58_1) or (P_littoralis_Contig411_59_1) or (P_littoralis_Contig897_20_5) or (P_littoralis_Contig727_2_2) or (P_littoralis_Contig306_41_1) or (P_littoralis_Contig229_58_1) or (P_littoralis_Contig245_34_1) or (P_littoralis_Contig7_51_13) or (P_littoralis_Contig479_1_8) or (P_littoralis_Contig81_71_2) or (P_littoralis_Contig47_119_1) or (P_littoralis_Contig7_50_1) or (P_littoralis_Contig432_25_1) or (P_littoralis_Contig95_5_1) or (P_littoralis_Contig196_73_58) or (P_littoralis_Contig398_15_1) or (P_littoralis_Contig724_5_3) or (P_littoralis_Contig23_43_4) or (P_littoralis_Contig724_5_19) or (P_littoralis_Contig81_55_6) or (P_littoralis_Contig274_50_4) or (P_littoralis_Contig52_72_2) or (P_littoralis_Contig13_198_3) or (P_littoralis_Contig281_8_1) or (P_littoralis_Contig158_29_8) or (P_littoralis_Contig58_139_1) or (P_littoralis_Contig95_48_2) or (P_littoralis_Contig330_76_2) or (P_littoralis_Contig226_65_1) or (P_littoralis_Contig31_19_2) or (P_littoralis_Contig361_64_7) or (P_littoralis_Contig330_69_2) or (P_littoralis_Contig880_11_2) or (P_littoralis_Contig644_28_2) or (P_littoralis_Contig272_61_4) or (P_littoralis_Contig59_67_7) or (P_littoralis_Contig89_88_1) or (P_littoralis_Contig205_30_1) or (P_littoralis_Contig1005_3_1 and P_littoralis_Contig1344_10_1 and P_littoralis_Contig1342_4_1 and P_littoralis_Contig1342_1_1 and P_littoralis_Contig1413_1_1 and P_littoralis_Contig1005_2_1 and P_littoralis_Contig1518_2_1 and P_littoralis_Contig1518_5_1) or (P_littoralis_Contig9_107_4) or (P_littoralis_Contig385_18_2) or (P_littoralis_Contig28_220_23) or (P_littoralis_Contig66_98_1) or (P_littoralis_Contig158_29_8 and P_littoralis_Contig4_155_21) or (P_littoralis_Contig77_47_1) or (P_littoralis_Contig7_93_2) or (P_littoralis_Contig361_64_7 and P_littoralis_Contig1022_22_1) or (P_littoralis_Contig188_55_2) or (P_littoralis_Contig188_71_3) or (P_littoralis_Contig1018_12_1) or (P_littoralis_Contig15_207_1)

917. RXN-20620
   3 S-adenosyl-L-methionine + a [histone H3]-L-lysine-79 => 3 S-adenosyl-L-homocysteine + a [histone H3] N6,N6,N6-trimethyl-L-lysine-79 + 3 H+  (cytosol)
   Genes: (P_littoralis_Contig196_73_58) or (P_littoralis_Contig47_119_1) or (P_littoralis_Contig727_2_2) or (P_littoralis_Contig281_8_1) or (P_littoralis_Contig7_51_13) or (P_littoralis_Contig712_23_2) or (P_littoralis_Contig125_83_1) or (P_littoralis_Contig81_27_3) or (P_littoralis_Contig4_155_21) or (P_littoralis_Contig274_50_4) or (P_littoralis_Contig52_124_1) or (P_littoralis_Contig330_76_2) or (P_littoralis_Contig158_29_8) or (P_littoralis_Contig81_58_1) or (P_littoralis_Contig724_5_3) or (P_littoralis_Contig245_34_1) or (P_littoralis_Contig306_41_1) or (P_littoralis_Contig52_72_2) or (P_littoralis_Contig432_25_1) or (P_littoralis_Contig81_55_6) or (P_littoralis_Contig479_1_8) or (P_littoralis_Contig398_15_1) or (P_littoralis_Contig897_20_5) or (P_littoralis_Contig330_69_2) or (P_littoralis_Contig361_64_7) or (P_littoralis_Contig95_48_2) or (P_littoralis_Contig81_71_2) or (P_littoralis_Contig95_5_1) or (P_littoralis_Contig23_43_4) or (P_littoralis_Contig990_10_5) or (P_littoralis_Contig89_88_1) or (P_littoralis_Contig229_58_1) or (P_littoralis_Contig411_59_1) or (P_littoralis_Contig226_65_1) or (P_littoralis_Contig31_19_2) or (P_littoralis_Contig7_50_1) or (P_littoralis_Contig724_5_19) or (P_littoralis_Contig13_198_3) or (P_littoralis_Contig58_139_1) or (P_littoralis_Contig880_11_2) or (P_littoralis_Contig644_28_2) or (P_littoralis_Contig272_61_4) or (P_littoralis_Contig59_67_7) or (P_littoralis_Contig205_30_1) or (P_littoralis_Contig1005_3_1 and P_littoralis_Contig1344_10_1 and P_littoralis_Contig1342_4_1 and P_littoralis_Contig1342_1_1 and P_littoralis_Contig1413_1_1 and P_littoralis_Contig1005_2_1 and P_littoralis_Contig1518_2_1 and P_littoralis_Contig1518_5_1) or (P_littoralis_Contig9_107_4) or (P_littoralis_Contig385_18_2) or (P_littoralis_Contig28_220_23) or (P_littoralis_Contig66_98_1) or (P_littoralis_Contig158_29_8 and P_littoralis_Contig4_155_21) or (P_littoralis_Contig77_47_1) or (P_littoralis_Contig7_93_2) or (P_littoralis_Contig361_64_7 and P_littoralis_Contig1022_22_1) or (P_littoralis_Contig188_55_2) or (P_littoralis_Contig188_71_3) or (P_littoralis_Contig1018_12_1) or (P_littoralis_Contig15_207_1)

918. RXN-20645
   protoheme + geranylgeranyl diphosphate + H2O => ferroheme oP2 + diphosphate  (cytosol)
   Genes: P_littoralis_Contig18_73_3

919. RXN-20648
   a phytosphingosine + ATP => a phytosphingosine 1-phosphate + ADP + H+  (cytosol)
   Genes: (P_littoralis_Contig12_91_3) or (P_littoralis_Contig110_63_1)

920. RXN-20669
   2-hydroxy-dADP + H2O => 2-hydroxy-dAMP + phosphate + H+  (cytosol)
   Genes: (P_littoralis_Contig651_4_2) or (P_littoralis_Contig23_204_1)

921. RXN-20687
   a reduced glutaredoxin + an organic hydroperoxide => an oxidized glutaredoxin + H2O + an alcohol  (cytosol)
   Genes: (P_littoralis_Contig950_1_1) or (P_littoralis_Contig520_19_1) or (P_littoralis_Contig414_33_2) or (P_littoralis_Contig188_88_7) or (P_littoralis_Contig268_72_1) or (P_littoralis_Contig584_18_3) or (P_littoralis_Contig911_5_1) or (P_littoralis_Contig191_41_1) or (P_littoralis_Contig279_1_3) or (P_littoralis_Contig85_1_1) or (P_littoralis_Contig45_190_2) or (P_littoralis_Contig188_88_7 and P_littoralis_Contig414_33_2) or (P_littoralis_Contig188_88_7 and P_littoralis_Contig520_19_1 and P_littoralis_Contig414_33_2) or (P_littoralis_Contig20_211_1)

922. RXN-20690
   a [lipoyl-carrier protein]-N6-[(R)-dihydrolipoyl]-L-lysine + an organic hydroperoxide => a [lipoyl-carrier protein]-N6-[(R)-lipoyl]-L-lysine + H2O + an alcohol  (cytosol)
   Genes: (P_littoralis_Contig584_18_3) or (P_littoralis_Contig279_1_3) or (P_littoralis_Contig188_88_7) or (P_littoralis_Contig414_33_2) or (P_littoralis_Contig268_72_1) or (P_littoralis_Contig950_1_1) or (P_littoralis_Contig911_5_1) or (P_littoralis_Contig520_19_1) or (P_littoralis_Contig188_88_7 and P_littoralis_Contig414_33_2) or (P_littoralis_Contig188_88_7 and P_littoralis_Contig520_19_1 and P_littoralis_Contig414_33_2) or (P_littoralis_Contig20_211_1) or (P_littoralis_Contig191_41_1) or (P_littoralis_Contig85_1_1) or (P_littoralis_Contig45_190_2)

923. RXN-20738
   4-nitrophenyl butanoate + H2O => 4-nitrophenol + butanoate + 2 H+  (cytosol)
   Genes: P_littoralis_Contig692_12_1